A KEGG organism pathway
Organism: Dyadobacter fermentans (Prokaryotes > Bacteria > Bacteroidota > Dyadobacter)
Genes are placed on KEGG's reference pathway by orthology. The organism may not use every step.

## Reaction sequence 1
1) Pyruvate => (R)-2-Methylmalate. Acetyl-CoA + Pyruvate + H2O <=> (R)-2-Methylmalate + CoA (R07399, EC 2.3.3.21). Catalysed by (R)-citramalate synthase: Dfer_3672.
2) (R)-2-Methylmalate <=> 2-Methylmaleate. (R)-2-Methylmalate <=> 2-Methylmaleate + H2O (R03896, EC 4.2.1.35). Catalysed by 3-isopropylmalate/(R)-2-methylmalate dehydratase large subunit: Dfer_3675; 3-isopropylmalate/(R)-2-methylmalate dehydratase small subunit: Dfer_3673.
3) 2-Methylmaleate <=> D-erythro-3-Methylmalate. 2-Methylmaleate + H2O <=> D-erythro-3-Methylmalate (R03898, EC 4.2.1.35). Catalysed by 3-isopropylmalate/(R)-2-methylmalate dehydratase large subunit: Dfer_3675; 3-isopropylmalate/(R)-2-methylmalate dehydratase small subunit: Dfer_3673.
4) D-erythro-3-Methylmalate <=> 2-Oxobutanoate. 2-Oxobutanoate + CO2 + NADH + H+ <=> D-erythro-3-Methylmalate + NAD+ (R00994, EC 1.1.1.85). Catalysed by 3-isopropylmalate dehydrogenase: Dfer_3671.

## Further reactions
* Pyruvate => (S)-2-Acetolactate. (S)-2-Acetolactate + CO2 <=> 2 Pyruvate (R00226, EC 2.2.1.6). Catalysed by acetolactate synthase I/II/III large subunit: Dfer_3681; acetolactate synthase I/III small subunit: Dfer_3680.
* (S)-2-Acetolactate => (R)-Acetoin. (S)-2-Acetolactate <=> (R)-Acetoin + CO2 (R02948, EC 4.1.1.5). Catalysed by acetolactate decarboxylase: Dfer_1956.
* Itaconate <=> Itaconyl-CoA. ATP + Itaconate + CoA <=> ADP + Orthophosphate + Itaconyl-CoA (R02404, EC 6.2.1.5). Catalysed by succinyl-CoA synthetase alpha subunit: Dfer_2911; succinyl-CoA synthetase beta subunit: Dfer_2736.

Name of this pathway: C5-Branched dibasic acid metabolism - Dyadobacter fermentans
KEGG pathway dfe00660
Class: Metabolism > Carbohydrate metabolism

## Modules complete in this genome
* Isoleucine biosynthesis, pyruvate => 2-oxobutanoate (M00535)
